Lipids in Fervidobacterium pennivorans DSM 9078
Subsystem of EMBL GEMs Fervidobacterium pennivorans DSM 9078, a genome-scale metabolic model of Fervidobacterium pennivorans DSM 9078. It holds 4 reactions and 1 gene.
The model file names no subsystems; reactions are grouped by the subsystem or pathway that their identifiers have in BiGG, VMH, KEGG or MetaCyc, so a group may be only a fragment of its pathway.

- Acetyl-CoA + Decanoyl CoA <-> 3-Oxododecanoyl-CoA + CoA in the cytosol. Acetyl CoA C acyltransferase  decanoyl CoA (EC 2.3.1.16), no gene assigned.
- Acetyl-CoA + Dodecanoyl CoA n C120CoA <-> 3-Oxotetradecanoyl-CoA + CoA in the cytosol. Acetyl CoA C acyltransferase  dodecanoyl CoA, no gene assigned.
- NAD+ + Decanoyl CoA <-> Trans-Dec-2-enoyl-CoA + H+ + NADH in the cytosol. Acyl CoA dehydrogenase  decanoyl CoA (EC 1.1.1, 1.3.99.3), encoded by WP_014451283.1.
- NAD+ + Dodecanoyl CoA n C120CoA <-> H+ + NADH + Trans Dodec 2 enoyl CoA in the cytosol. Acyl CoA dehydrogenase  dodecanoyl CoA, encoded by WP_014451283.1.